Pathway: Cyanoamino acid metabolism - Nocardioides faecalis
KEGG pathway nfc00460
Organism: Nocardioides faecalis (Prokaryotes > Bacteria > Actinomycetota > Nocardioides)
Derived from the reference map by orthology, which does not show that the pathway is active here.
Class: Metabolism > Metabolism of other amino acids

Reactions:
  L-Asparagine => L-Aspartate. L-Asparagine + H2O <=> L-Aspartate + Ammonia (R00485, EC 3.5.1.1). Catalysed by L-asparaginase: KG111_14975.
  3-Cyano-L-alanine => gamma-Glutamyl-beta-cyanoalanine. 3-Cyano-L-alanine + L-Glutamate <=> gamma-Glutamyl-beta-cyanoalanine + H2O (R03970, EC 2.3.2.2). Catalysed by gamma-glutamyltranspeptidase / glutathione hydrolase: ggt (KG111_03170).
  3-Aminopropiononitrile => gamma-Glutamyl-beta-aminopropiononitrile. 3-Aminopropiononitrile + L-Glutamate <=> gamma-Glutamyl-beta-aminopropiononitrile + H2O (R03971, EC 2.3.2.2). Catalysed by gamma-glutamyltranspeptidase / glutathione hydrolase: ggt.
  Dhurrin => (S)-4-Hydroxymandelonitrile. Dhurrin + H2O <=> (S)-4-Hydroxymandelonitrile + beta-D-Glucose (R10035, EC 3.2.1.21). Catalysed by beta-glucosidase: KG111_09755; beta-glucosidase: KG111_15465, KG111_17465, KG111_17470.
  Glycine <=> L-Serine. 5,10-Methylenetetrahydrofolate + Glycine + H2O <=> Tetrahydrofolate + L-Serine (R00945, EC 2.1.2.1). Catalysed by glycine hydroxymethyltransferase: KG111_07545.
  Prunasin => Mandelonitrile. Prunasin + H2O <=> Mandelonitrile + D-Glucose (R02558, EC 3.2.1.21). Catalysed by beta-glucosidase: KG111_09755; beta-glucosidase: KG111_15465, KG111_17465, KG111_17470.
  Amygdalin => Prunasin. Prunasin + D-Glucose <=> Amygdalin + H2O (R02985, EC 3.2.1.21). Catalysed by beta-glucosidase: KG111_09755; beta-glucosidase: KG111_15465, KG111_17465, KG111_17470.
  Lotaustralin => (2R)-2-Hydroxy-2-methylbutanenitrile. Lotaustralin + H2O <=> (2R)-2-Hydroxy-2-methylbutanenitrile + beta-D-Glucose (R10039, EC 3.2.1.21). Catalysed by beta-glucosidase: KG111_09755; beta-glucosidase: KG111_15465, KG111_17465, KG111_17470.
  Linamarin => Acetone cyanohydrin. Linamarin + H2O <=> Acetone cyanohydrin + beta-D-Glucose (R10040, EC 3.2.1.21). Catalysed by beta-glucosidase: KG111_09755; beta-glucosidase: KG111_15465, KG111_17465, KG111_17470.
